Organism: Vibrio hangzhouensis. Proteins placed by automatic annotation (unreviewed entries).

Member. Genes: SAMN04488244_10139 (A0A1H5RN43)
  C-terminal L-cysteinyl-[HypE protein] + carbamoyl phosphate + ATP + H2O = C-terminal S-carboxamide-L-cysteinyl-[HypE protein] + AMP + phosphate + diphosphate + H(+) [RHEA:55636]

Pathway: [NiFe] hydrogenase maturation (protein modification) in Vibrio hangzhouensis.
